# Glycosaminoglycan biosynthesis - heparan sulfate / heparin - Mya arenaria (softshell)
KEGG pathway maea00534
Organism: Mya arenaria (softshell) (Eukaryotes > Animals > other Protostomes > Mollusks)
Projected from a reference pathway through KEGG orthologs, so not all of it need apply to this organism.
Only part of this genome's gene assignments is listed here.
Class: Metabolism > Glycan biosynthesis and metabolism

[Glycosaminoglycan biosynthesis, heparan sulfate backbone (module M00059, complete in this genome)]
(1) (Gal)2 (GlcA)1 (Xyl)1 (Ser)1 => (Gal)2 (GlcA)1 (GlcNAc)1 (Xyl)1 (Ser)1. UDP-N-acetyl-D-glucosamine + G00157 <=> UDP + G00162 (R05930, EC 2.4.1.223). Catalysed by alpha-1,4-N-acetylglucosaminyltransferase EXTL3: 128205503.
(2) (Gal)2 (GlcA)1 (GlcNAc)1 (Xyl)1 (Ser)1 => (Gal)2 (GlcA)2 (GlcNAc)1 (Xyl)1 (Ser)1. UDP-D-glucuronate + G00162 <=> UDP + G00163 (R05935, EC 2.4.1.225). Catalysed by glucuronyl/N-acetylglucosaminyl transferase EXT1: 128205603; glucuronyl/N-acetylglucosaminyl transferase EXT2: 128238651.
(3) (Gal)2 (GlcA)2 (GlcNAc)1 (Xyl)1 (Ser)1 => (Gal)2 (GlcA)2 (GlcNAc)2 (Xyl)1 (Ser)1. UDP-N-acetyl-D-glucosamine + G00163 <=> UDP + G00164 (R05936, EC 2.4.1.224). Catalysed by alpha-1,4-N-acetylglucosaminyltransferase EXTL3: 128205503.

[Glycosaminoglycan biosynthesis, linkage tetrasaccharide (module M00057, partly present)]
(1) [Protein]-L-serine => (Xyl)1 (Ser)1. UDP-D-xylose + [Protein]-L-serine <=> UDP + G00154 (R05925, EC 2.4.2.26). Catalysed by protein xylosyltransferase: 128222905.
(2) (Xyl)1 (Ser)1 => (Gal)1 (Xyl)1 (Ser)1. UDP-D-galactose + G00154 <=> UDP + G00155 (R05926, EC 2.4.1.133). Catalysed by xylosylprotein 4-beta-galactosyltransferase: 128211975.
(3) (Gal)1 (Xyl)1 (Ser)1 => (Gal)2 (Xyl)1 (Ser)1. UDP-D-galactose + G00155 <=> UDP + G00156 (R05927, EC 2.4.1.134). Catalysed by galactosylxylosylprotein 3-beta-galactosyltransferase: 128203128.
(4) (Gal)2 (Xyl)1 (Ser)1 => (Gal)2 (GlcA)1 (Xyl)1 (Ser)1. Reaction R05928.

[Further reactions]
* G00164 + UDP-D-glucuronate <=> G00165 + UDP (R10138, EC 2.4.1.225). Catalysed by glucuronyl/N-acetylglucosaminyl transferase EXT1: 128205603; glucuronyl/N-acetylglucosaminyl transferase EXT2: 128238651.
* G00165 + UDP-N-acetyl-D-glucosamine <=> G13062 + UDP (R10139, EC 2.4.1.224). Catalysed by glucuronyl/N-acetylglucosaminyl transferase EXT1: 128205603; glucuronyl/N-acetylglucosaminyl transferase EXT2: 128238651.

[Other genes on the map]
* 128246565: heparosan-N-sulfate-glucuronate 5-epimerase [K01793; EC 5.1.3.17]
* 128210383: heparan sulfate N-deacetylase/N-sulfotransferase NDST2 [K02577; EC 3.5.1.-, 2.8.2.8]
* 128214374: heparan sulfate glucosamine 3-O-sulfotransferase 2-like [K07808; EC 2.8.2.29]
* 128243305: heparan sulfate glucosamine 3-O-sulfotransferase 6-like [K07809; EC 2.8.2.30]
* 128227642: heparan sulfate 6-O-sulfotransferase HS6ST3 [K08103; EC 2.8.2.-]

[Modules complete in this genome]
* Glycosaminoglycan biosynthesis, heparan sulfate backbone (M00059)
